Protein translocation > mitochondrion > inner mitochondrion membrane presequence-dependent insertion system
Micromonas commoda, MapMan bin assignment (PLAZA 5.0)

Identifier: 23.2.5
Parent bin: Protein translocation > mitochondrion
Child terms with annotated genes: Protein translocation > mitochondrion > inner mitochondrion membrane presequence-dependent insertion system > membrane insertase (Oxa1) (1)

Protein translocation > mitochondrion > inner mitochondrion membrane presequence-dependent insertion system > membrane insertase (Oxa1) (1):
- MCO09G623
